Organism: Quercus lobata
Source: MapMan bin assignment (PLAZA 5.0)

Polyketide/acetate pathway (5):
- QL09p044604
- LOC115971341 (acetyl-CoA carboxylase 1-like)
- LOC115994916 (3-ketoacyl-CoA thiolase 2, peroxisomal)
- LOC115974740 (2-alkenal reductase (NADP(+)-dependent)-like)
- LOC115957272 (ATP-dependent caseinolytic (Clp) protease/crotonase family protein)

Anthocyanidins (8):
LOC115972360, LOC115974365, LOC115991055, QL02p009158, LOC115965626, QL93p0073_1346, LOC115963778, LOC115992511

Chalcones (4):
- LOC115981675 (Kelch repeat-containing F-box family protein)
- LOC115994574 (chalcone synthase 1)
- QL08p040849
- TT4 (Chalcone and stilbene synthase family protein)

Flavanones (2):
QL08p064804, LOC115957508

Flavones (1):
DMR6

Dihydroflavonols (3):
F3H QL01p016867 TT7

Flavonols (4):
- QL10p039200
- LOC115959418 (flavonol synthase/flavanone 3-hydroxylase-like)
- QL05p060119
- QL93p0116_0009

Flavonol glycosides (23):
LOC115960228 LOC115962842 LOC115962898 LOC115964495 LOC115964700 LOC115966000 LOC115966236 LOC115966620 LOC115967403 LOC115967631 LOC115967729 LOC115968897 LOC115969480 LOC115969491 LOC115969524 LOC115979032 LOC115983622 LOC115987426 QL02p096935 QL10p021185 QL11p025804 QL11p035453 QL93p1961_0041

Aurones (3):
LOC115962886, LOC115965867, LOC115992180

Isoflavonoids (15):
QL06p003453, QL10p049973, LOC115962621, LOC115952449, QL10p050039, QL93p0129_0003, QL06p003429, LOC115992788, QL01p055328, LOC115994047, QL06p003495, LOC115992780, QL06p003486, LOC115952787, QL06p003471

MapMan bin: Secondary metabolism > phenolics > flavonoid biosynthesis
Identifier: 9.2.2
Parent bin: Secondary metabolism > phenolics
Child terms with annotated genes: Secondary metabolism > phenolics > flavonoid biosynthesis > polyketide/acetate pathway (5); Secondary metabolism > phenolics > flavonoid biosynthesis > anthocyanidins (8); Secondary metabolism > phenolics > flavonoid biosynthesis > chalcones (4); Secondary metabolism > phenolics > flavonoid biosynthesis > flavanones (2); Secondary metabolism > phenolics > flavonoid biosynthesis > flavones (1); Secondary metabolism > phenolics > flavonoid biosynthesis > dihydroflavonols (3); Secondary metabolism > phenolics > flavonoid biosynthesis > flavonols (4); Secondary metabolism > phenolics > flavonoid biosynthesis > flavonol glycosides (23); Secondary metabolism > phenolics > flavonoid biosynthesis > aurones (3); Secondary metabolism > phenolics > flavonoid biosynthesis > isoflavonoids (15)
